AGORA2 Clostridium bolteae ATCC BAA 613: Purine synthesis
Organism: Clostridium bolteae ATCC BAA 613
11 reactions and 11 genes.

1. adenylsuccinate lyase (ADSL1r), EC 4.3.2.2
   N6-(1,2-Dicarboxyethyl)-AMP <=> AMP + Fumarate  (cytosol)
   Genes: 411902.9.peg.3629

2. adenylosuccinate lyase (ADSL2r), EC 4.3.2.2
   (S)-2-[5-Amino-1-(5-phospho-D-ribosyl)imidazole-4-carboxamido]succinate <=> 5-Amino-1-(5-Phospho-D-ribosyl)imidazole-4-carboxamide + Fumarate  (cytosol)
   Genes: 411902.9.peg.3629

3. Phosphoribosylaminoimidazolecarboxamide Formyltransferase (AICART), EC 2.1.2.3
   10-Formyltetrahydrofolate + 5-Amino-1-(5-Phospho-D-ribosyl)imidazole-4-carboxamide <=> 5-Formamido-1-(5-phospho-D-ribosyl)imidazole-4-carboxamide + 5,6,7,8-Tetrahydrofolate  (cytosol)
   Genes: 411902.9.3904_12.peg

4. IMP Cyclohydrolase (IMPC), EC 2.1.2.3, 3.5.4.10
   Water + IMP <=> 5-Formamido-1-(5-phospho-D-ribosyl)imidazole-4-carboxamide  (cytosol)
   Genes: 411902.9.3905.peg

5. Glutamine Phosphoribosyldiphosphate Amidotransferase (GLUPRT), EC 2.4.2.14
   L-glutamine + Water + 5-Phospho-alpha-D-ribose 1-diphosphate => L-glutamate + Diphosphate + 5-Phospho-beta-D-ribosylamine  (cytosol)
   Genes: 411902.9.1322.peg or 411902.9.3630.peg

6. phosphoribosylglycinamide synthetase (PRAGS), EC 6.3.4.13
   ATP + Glycine + 5-Phospho-beta-D-ribosylamine => ADP + N1-(5-Phospho-D-ribosyl)glycinamide + proton + hydrogenphosphate  (cytosol)
   Genes: 411902.9.3075.peg

7. phosphoribosylglycinamide formyltransferase, irreversible (GARFTi), EC 2.1.2.2
   10-Formyltetrahydrofolate + N1-(5-Phospho-D-ribosyl)glycinamide => N2-Formyl-N1-(5-phospho-D-ribosyl)glycinamide + proton + 5,6,7,8-Tetrahydrofolate  (cytosol)
   Genes: 411902.9.3076_3.peg

8. Phosphoribosylformylglycinamidine Synthase (PRFGS), EC 6.3.5.3
   ATP + N2-Formyl-N1-(5-phospho-D-ribosyl)glycinamide + L-glutamine + Water => ADP + 2-(Formamido)-N1-(5-phospho-D-ribosyl)acetamidine + L-glutamate + proton + hydrogenphosphate  (cytosol)
   Genes: 411902.9.1349_5_6.peg or 411902.9.1349_5_6.peg

9. phosphoribosylaminoimidazole synthase (PRAIS), EC 6.3.3.1
   ATP + 2-(Formamido)-N1-(5-phospho-D-ribosyl)acetamidine => ADP + 5-amino-1-(5-phospho-D-ribosyl)imidazole + 2 proton + hydrogenphosphate  (cytosol)
   Genes: 411902.9.3077_8.peg

10. Phosphoribosylaminoimidazole carboxylase (AIRC4), EC 4.1.1.21
   5-amino-1-(5-phospho-D-ribosyl)imidazole + ATP + Bicarbonate => 5-amino-1-(5-phospho-D-ribosyl)imidazole-4-carboxylate + ADP + proton + hydrogenphosphate  (cytosol)
   Genes: 411902.9.3078_9.peg

11. phosphoribosylaminoimidazolesuccinocarboxamide synthase (PRASCSi), EC 6.3.2.6
   5-amino-1-(5-phospho-D-ribosyl)imidazole-4-carboxylate + L-aspartate + ATP => (S)-2-[5-Amino-1-(5-phospho-D-ribosyl)imidazole-4-carboxamido]succinate + ADP + proton + hydrogenphosphate  (cytosol)
   Genes: 411902.9.3631_10.peg

Genes: 411902.9.peg.3629, 411902.9.3904_12.peg, 411902.9.3078_9.peg, 411902.9.3076_3.peg, 411902.9.1322.peg, 411902.9.3630.peg, 411902.9.3905.peg, 411902.9.3075.peg, 411902.9.3077_8.peg, 411902.9.3631_10.peg, 411902.9.1349_5_6.peg